One subsystem of EMBL GEMs Marinobacter nitratireducens AK21, a genome-scale metabolic model of Marinobacter nitratireducens AK21: 4 reactions and 3 genes.
The model file names no subsystems; reactions are grouped by the subsystem or pathway that their identifiers have in BiGG, VMH, KEGG or MetaCyc, so a group may be only a fragment of its pathway.

reaction | equation | compartment | EC | gene rule | PMID
FORAMD | H2O + Formamide → Formate + Ammonium | cytosol | 3.5.1.49 | WP_036128196.1 | -
Glyoxalate carboligase | 2 Glyoxylate + H+ → CO2 + 2 Hydroxy 3 oxopropanoate | cytosol | 4.1.1.47 | - | -
2 hydroxy 3 oxopropionate reductase  NAD | (R)-Glycerate + NAD+ ⇌ H+ + NADH + 2 Hydroxy 3 oxopropanoate | cytosol | 1.1.1, 1.1.1.60 | WP_036129294.1 | -
Tartrate decarboxylase | H+ + L-tartrate → CO2 + (R)-Glycerate | cytosol | 4.1.1.73 | WP_036131552.1 | -

Subsystem: Carbohydrates and related molecules